# RNA biosynthesis > organelle machinery > RNA polymerase activities > plastid-encoded RNA polymerase (PEP) complex > core components > core component RpoA

Organism: Daucus carota
Source: MapMan bin assignment (PLAZA 5.0)

Genes assigned to this bin (1):
- DCAR_032517

Identifier: 15.6.1.2.1.1
Parent bin: RNA biosynthesis > organelle machinery > RNA polymerase activities > plastid-encoded RNA polymerase (PEP) complex > core components
